Gluconeogenesis in Krasilnikoviella flava

Class: Carbohydrate biosynthesis. Proteins placed by automatic annotation (unreviewed entries).

Member: phosphoenolpyruvate carboxykinase (GTP) (EC 4.1.1.32). Genes: pckG (SAMN04324258_1035, A0A1T5J4X2)
  oxaloacetate + GTP = phosphoenolpyruvate + GDP + CO2 [RHEA:10388]
Member: glucose-6-phosphate isomerase (EC 5.3.1.9). Genes: pgi (SAMN04324258_0924, A0A1T5IUF3)
  alpha-D-glucose 6-phosphate = beta-D-fructose 6-phosphate [RHEA:11816]
Member: triose-phosphate isomerase (EC 5.3.1.1). Genes: SAMN04324258_0982 (A0A1T5J315), tpiA (SAMN04324258_2797, A0A1T5L534)
  D-glyceraldehyde 3-phosphate = dihydroxyacetone phosphate [RHEA:18585]
